# Pyrimidine metabolism - Chryseobacterium indologenes
KEGG pathway cio00240
Organism: Chryseobacterium indologenes (Prokaryotes > Bacteria > Bacteroidota > Chryseobacterium)
Genes are placed on KEGG's reference pathway by orthology. The organism may not use every step.
Class: Metabolism > Nucleotide metabolism

## Pyrimidine ribonucleotide biosynthesis, UMP => UDP/UTP,CDP/CTP (module M00052, complete in this genome)
1. UMP <=> UDP. ATP + UMP <=> ADP + UDP (R00158, EC 2.7.4.22). Catalysed by uridylate kinase: CEQ15_05540.
2. UDP <=> UTP. ATP + UDP <=> ADP + UTP (R00156, EC 2.7.4.6). Catalysed by nucleoside-diphosphate kinase: CEQ15_04725.
3. UTP => CTP. ATP + UTP + Ammonia <=> ADP + Orthophosphate + CTP (R00571, EC 6.3.4.2). Catalysed by CTP synthase: CEQ15_15140. Alternatively: ATP + UTP + L-Glutamine + H2O <=> ADP + Orthophosphate + CTP + L-Glutamate (R00573, EC 6.3.4.2). Catalysed by CTP synthase: CEQ15_15140.
4. CTP <=> CDP. ATP + CDP <=> ADP + CTP (R00570, EC 2.7.4.6). Catalysed by nucleoside-diphosphate kinase: CEQ15_04725.

## Deoxyribonucleotide biosynthesis, ADP/GDP/CDP/UDP => dATP/dGTP/dCTP/dUTP (module M00053, complete in this genome)
1. ADP => dADP. dADP + Thioredoxin disulfide + H2O <=> Thioredoxin + ADP (R02017, EC 1.17.4.1). Catalysed by ribonucleoside-diphosphate reductase alpha chain: CEQ15_13635; ribonucleoside-diphosphate reductase beta chain: CEQ15_13625.
2. dADP => dATP. ATP + dADP <=> ADP + dATP (R01137, EC 2.7.4.6). Catalysed by nucleoside-diphosphate kinase: CEQ15_04725.
3. New starting compound: GDP => dGDP. dGDP + Thioredoxin disulfide + H2O <=> GDP + Thioredoxin (R02019, EC 1.17.4.1). Catalysed by ribonucleoside-diphosphate reductase alpha chain: CEQ15_13635; ribonucleoside-diphosphate reductase beta chain: CEQ15_13625.
4. dGDP => dGTP. ATP + dGDP <=> ADP + dGTP (R01857, EC 2.7.4.6). Catalysed by nucleoside-diphosphate kinase: CEQ15_04725.
5. New starting compound: CDP => dCDP. dCDP + Thioredoxin disulfide + H2O <=> Thioredoxin + CDP (R02024, EC 1.17.4.1). Catalysed by ribonucleoside-diphosphate reductase alpha chain: CEQ15_13635; ribonucleoside-diphosphate reductase beta chain: CEQ15_13625.
6. dCDP <=> dCTP. ATP + dCDP <=> ADP + dCTP (R02326, EC 2.7.4.6). Catalysed by nucleoside-diphosphate kinase: CEQ15_04725.
7. New starting compound: UDP => dUDP. dUDP + Thioredoxin disulfide + H2O <=> Thioredoxin + UDP (R02018, EC 1.17.4.1). Catalysed by ribonucleoside-diphosphate reductase alpha chain: CEQ15_13635; ribonucleoside-diphosphate reductase beta chain: CEQ15_13625.
8. dUDP <=> dUTP. ATP + dUDP <=> ADP + dUTP (R02331, EC 2.7.4.6). Catalysed by nucleoside-diphosphate kinase: CEQ15_04725.

## Pyrimidine deoxyribonucleotide biosynthesis, UDP => dTTP (module M00938, partly present)
1. UDP => dUDP. Reaction R02018 (CEQ15_13635, CEQ15_13625), as in step 7 of module M00053.
2. dUDP <=> dUTP. Reaction R02331 (CEQ15_04725), as in step 8 of module M00053.
3. dUTP => dUMP. Reaction R02100. No gene is listed for this step.
4. dUMP => dTMP. dUMP + 5,10-Methylenetetrahydrofolate <=> Dihydrofolate + dTMP (R02101, EC 2.1.1.45). Catalysed by thymidylate synthase: CEQ15_12700.
5. dTMP => dTDP. Reaction R02094. No gene is listed for this step.
6. dTDP <=> dTTP. ATP + dTDP <=> ADP + dTTP (R02093, EC 2.7.4.6). Catalysed by nucleoside-diphosphate kinase: CEQ15_04725.

## Further reactions
  L-Glutamine => Carbamoyl phosphate. 2 ATP + L-Glutamine + HCO3- + H2O <=> 2 ADP + Orthophosphate + L-Glutamate + Carbamoyl phosphate (R00575, EC 6.3.5.5). Catalysed by carbamoyl-phosphate synthase large subunit: CEQ15_03370; carbamoyl-phosphate synthase small subunit: CEQ15_03360.
  Carbamoyl phosphate => N-Carbamoyl-L-aspartate. Carbamoyl phosphate + L-Aspartate <=> Orthophosphate + N-Carbamoyl-L-aspartate (R01397, EC 2.1.3.2). Catalysed by aspartate carbamoyltransferase catalytic subunit: CEQ15_03355.
  N-Carbamoyl-L-aspartate <=> (S)-Dihydroorotate. (S)-Dihydroorotate + H2O <=> N-Carbamoyl-L-aspartate (R01993, EC 3.5.2.3). Catalysed by dihydroorotase: CEQ15_21095.
  (S)-Dihydroorotate <=> Orotate. (S)-Dihydroorotate + Quinone <=> Orotate + Hydroquinone (R01868, EC 1.3.5.2). Catalysed by dihydroorotate dehydrogenase: CEQ15_19170.
  Orotate + 5-Phospho-alpha-D-ribose 1-diphosphate <=> Orotidine 5'-phosphate. Orotidine 5'-phosphate + Diphosphate <=> Orotate + 5-Phospho-alpha-D-ribose 1-diphosphate (R01870, EC 2.4.2.10). Catalysed by uridine monophosphate synthetase: CEQ15_14755.
  Orotidine 5'-phosphate => UMP. Orotidine 5'-phosphate <=> UMP + CO2 (R00965, EC 4.1.1.23). Catalysed by uridine monophosphate synthetase: CEQ15_14755.
  Uracil => UMP. UMP + Diphosphate <=> Uracil + 5-Phospho-alpha-D-ribose 1-diphosphate (R00966, EC 2.4.2.9). Catalysed by uracil phosphoribosyltransferase: CEQ15_14240.
  UMP => Uridine. UMP + H2O <=> Uridine + Orthophosphate (R00963, EC 3.1.3.5). Catalysed by 5'-nucleotidase: CEQ15_14820, CEQ15_22395; 5'/3'-nucleotidase: CEQ15_18230.
  Uridine => UMP. ATP + Uridine <=> ADP + UMP (R00964, EC 2.7.1.48). Catalysed by uridine kinase: CEQ15_07635.
  Uridine => UMP. UTP + Uridine <=> UDP + UMP (R00967). Catalysed by uridine kinase: CEQ15_07635.
  Uridine => UMP. GTP + Uridine <=> GDP + UMP (R00968, EC 2.7.1.48). Catalysed by uridine kinase: CEQ15_07635.
  Uridine => UMP. ITP + Uridine <=> IDP + UMP (R00970). Catalysed by uridine kinase: CEQ15_07635.
  Uridine <=> Uracil. Uridine + Orthophosphate <=> Uracil + alpha-D-Ribose 1-phosphate (R01876, EC 2.4.2.3). Catalysed by uridine phosphorylase: CEQ15_05010.
  Uridine => UMP. dGTP + Uridine <=> dGDP + UMP (R01880). Catalysed by uridine kinase: CEQ15_07635.
  Uridine => UMP. dTTP + Uridine <=> dTDP + UMP (R02097). Catalysed by uridine kinase: CEQ15_07635.
  Uridine => UMP. dCTP + Uridine <=> dCDP + UMP (R02327). Catalysed by uridine kinase: CEQ15_07635.
  Uridine => UMP. dUTP + Uridine <=> dUDP + UMP (R02332). Catalysed by uridine kinase: CEQ15_07635.
  dUMP => Deoxyuridine. dUMP + H2O <=> Deoxyuridine + Orthophosphate (R02102, EC 3.1.3.5). Catalysed by 5'-nucleotidase: CEQ15_14820, CEQ15_22395; 5'/3'-nucleotidase: CEQ15_18230.
  Deoxyuridine => dUMP. ATP + Deoxyuridine <=> ADP + dUMP (R02099, EC 2.7.1.21). Catalysed by thymidine kinase: CEQ15_18180.
  Deoxyuridine <=> Uracil. Deoxyuridine + Orthophosphate <=> Uracil + 2-Deoxy-D-ribose 1-phosphate (R02484, EC 2.4.2.3). Catalysed by uridine phosphorylase: CEQ15_05010.
  dTMP => Thymidine. dTMP + H2O <=> Thymidine + Orthophosphate (R01569, EC 3.1.3.5). Catalysed by 5'-nucleotidase: CEQ15_14820, CEQ15_22395; 5'/3'-nucleotidase: CEQ15_18230.
  Thymidine => dTMP. ATP + Thymidine <=> ADP + dTMP (R01567, EC 2.7.1.21). Catalysed by thymidine kinase: CEQ15_18180.
  dTTP => dTMP. dTTP + H2O <=> dTMP + Diphosphate (R11323, EC 3.6.1.-). Catalysed by nucleoside triphosphate pyrophosphatase: maf (CEQ15_18100).
  UTP => UMP. UTP + H2O <=> UMP + Diphosphate (R00662, EC 3.6.1.-). Catalysed by nucleoside triphosphate pyrophosphatase: maf.
  CTP => CMP. CTP + H2O <=> CMP + Diphosphate (R00515, EC 3.6.1.-). Catalysed by nucleoside triphosphate pyrophosphatase: maf.
  Cytidine => CMP. ATP + Cytidine <=> ADP + CMP (R00513, EC 2.7.1.48). Catalysed by uridine kinase: CEQ15_07635.
  CMP => Cytidine. CMP + H2O <=> Cytidine + Orthophosphate (R00511, EC 3.1.3.5). Catalysed by 5'-nucleotidase: CEQ15_14820, CEQ15_22395; 5'/3'-nucleotidase: CEQ15_18230.
  Cytidine => CMP. UTP + Cytidine <=> UDP + CMP (R00516). Catalysed by uridine kinase: CEQ15_07635.
  CMP <=> CDP. ATP + CMP <=> ADP + CDP (R00512, EC 2.7.4.25). Catalysed by CMP/dCMP kinase: CEQ15_05530.
  dCMP => dUMP. dCMP + H2O <=> dUMP + Ammonia (R01663, EC 3.5.4.12). Catalysed by dCMP deaminase: CEQ15_16830.
  dCMP => Deoxycytidine. dCMP + H2O <=> Deoxycytidine + Orthophosphate (R01664, EC 3.1.3.5). Catalysed by 5'-nucleotidase: CEQ15_14820, CEQ15_22395; 5'/3'-nucleotidase: CEQ15_18230.
  Deoxycytidine => dCMP. ATP + Deoxycytidine <=> ADP + dCMP (R01666, EC 2.7.1.74). Catalysed by deoxyadenosine/deoxycytidine kinase: CEQ15_10025.
  dCMP <=> dCDP. ATP + dCMP <=> ADP + dCDP (R01665, EC 2.7.4.25). Catalysed by CMP/dCMP kinase: CEQ15_05530.
  2'-Deoxy-5-hydroxymethylcytidine-5'-diphosphate => 2'-Deoxy-5-hydroxymethylcytidine-5'-triphosphate. 2'-Deoxy-5-hydroxymethylcytidine-5'-diphosphate + ATP <=> 2'-Deoxy-5-hydroxymethylcytidine-5'-triphosphate + ADP (R00139, EC 2.7.4.6). Catalysed by nucleoside-diphosphate kinase: CEQ15_04725.
  Deoxycytidine => Deoxyuridine. Deoxycytidine + H2O <=> Deoxyuridine + Ammonia (R02485, EC 3.5.4.5). Catalysed by cytidine deaminase: CEQ15_12880, CEQ15_15435.
  Cytidine => CMP. GTP + Cytidine <=> GDP + CMP (R00517, EC 2.7.1.48). Catalysed by uridine kinase: CEQ15_07635.
  Cytidine => CMP. dATP + Cytidine <=> dADP + CMP (R01548). Catalysed by uridine kinase: CEQ15_07635.
  Cytidine => Uridine. Cytidine + H2O <=> Uridine + Ammonia (R01878, EC 3.5.4.5). Catalysed by cytidine deaminase: CEQ15_12880, CEQ15_15435.
  Cytidine => CMP. dGTP + Cytidine <=> dGDP + CMP (R02091). Catalysed by uridine kinase: CEQ15_07635.
  Cytidine => CMP. dCTP + Cytidine <=> dCDP + CMP (R02371). Catalysed by uridine kinase: CEQ15_07635.
  Cytidine => CMP. dUTP + Cytidine <=> dUDP + CMP (R02372). Catalysed by uridine kinase: CEQ15_07635.
  3'-UMP => Uridine. 3'-UMP + H2O <=> Uridine + Orthophosphate (R01877, EC 3.1.3.6). Catalysed by 5'/3'-nucleotidase: CEQ15_18230.
  3'-CMP => Cytidine. 3'-CMP + H2O <=> Cytidine + Orthophosphate (R02370, EC 3.1.3.6). Catalysed by 5'/3'-nucleotidase: CEQ15_18230.

## Modules complete in this genome
  Pyrimidine ribonucleotide biosynthesis, UMP => UDP/UTP,CDP/CTP (M00052)
  Deoxyribonucleotide biosynthesis, ADP/GDP/CDP/UDP => dATP/dGTP/dCTP/dUTP (M00053)
